MapMan bin: Vesicle trafficking > post-Golgi trafficking > vacuolar protein sorting > storage vacuole sorting receptor (RMR)
Species: Pisum sativum
Database: MapMan bin assignment (PLAZA 5.0)
Identifier: 22.3.3.2
Parent bin: Vesicle trafficking > post-Golgi trafficking > vacuolar protein sorting

Genes assigned to this bin (1):
- Psat6g187960
